EMBL GEMs Gelidibacter mesophilus DSM 14095: Carbohydrates and related molecules
Organism: Gelidibacter mesophilus DSM 14095
5 reactions and 3 genes.
The model file names no subsystems; reactions are grouped by the subsystem or pathway that their identifiers have in BiGG, VMH, KEGG or MetaCyc, so a group may be only a fragment of its pathway.

1. Aldehyde dehydrogenase  propanal  NAD (ALDD3)
   H2O + NAD+ + Propanal -> 2 H+ + NADH + Propionate (n-C3:0)  (cytosol)
   Genes: WP_027125659.1

2. Arabinose reductase (ARABRr), EC 1.1.1.2, 1.1.1.21
   L-Arabinose + H+ + NADPH <-> NADP+ + L Arabinitol  (cytosol)
   Genes: WP_027127341.1

3. FORAMD, EC 3.5.1.49
   H2O + Formamide -> Formate + Ammonium  (cytosol)

4. Methyl cis aconitase (MCA)
   2-Methylcitrate <-> Methylisocitrate  (cytosol)

5. B phosphoglucomutase (PGMT_B), EC 5.4.2.6
   Beta D glucose 6 phosphate <-> Beta D Glucose 1 phosphate  (cytosol)
   Genes: WP_027125976.1

Genes: WP_027125659.1, WP_027127341.1, WP_027125976.1